A KEGG organism pathway
Organism: Butyricimonas faecalis (Prokaryotes > Bacteria > Bacteroidota > Butyricimonas)
Derived from the reference map by orthology, which does not show that the pathway is active here.

## Reactions
  L-Glutamate => 4-Aminobutanoate. L-Glutamate <=> 4-Aminobutanoate + CO2 (R00261, EC 4.1.1.15). Catalysed by glutamate decarboxylase: D8S85_00075.
  L-Glutamate <=> Ammonia + 2-Oxoglutarate. L-Glutamate + NADP+ + H2O <=> 2-Oxoglutarate + Ammonia + NADPH + H+ (R00248, EC 1.4.1.13, 1.4.1.4). Catalysed by glutamate dehydrogenase (NADP+): D8S85_11795; glutamate synthase (NADPH) small chain: D8S85_00750.
  L-Glutamine + 2-Oxoglutarate => L-Glutamate. 2 L-Glutamate + NADP+ <=> L-Glutamine + 2-Oxoglutarate + NADPH + H+ (R00114, EC 1.4.1.13). Catalysed by glutamate synthase (NADPH) small chain: D8S85_00750.
  L-Glutamate => L-Glutamine. ATP + L-Glutamate + Ammonia <=> ADP + Orthophosphate + L-Glutamine (R00253, EC 6.3.1.2). Catalysed by glutamine synthetase: D8S85_06885, D8S85_18125.
  L-Glutamine => Ammonia + L-Glutamate. L-Glutamine + H2O <=> L-Glutamate + Ammonia (R00256, EC 3.5.1.2, 6.3.5.5). Catalysed by glutaminase: D8S85_00095, D8S85_12850; carbamoyl-phosphate synthase large subunit: carB (D8S85_13025); carbamoyl-phosphate synthase small subunit: carA (D8S85_13030).
  L-Glutamine => Carbamoyl phosphate. 2 ATP + L-Glutamine + HCO3- + H2O <=> 2 ADP + Orthophosphate + L-Glutamate + Carbamoyl phosphate (R00575, EC 6.3.5.5). Catalysed by carbamoyl-phosphate synthase large subunit: carB; carbamoyl-phosphate synthase small subunit: carA.
  2-Oxoglutaramate => 2-Oxoglutarate. 2-Oxoglutaramate + H2O <=> 2-Oxoglutarate + Ammonia (R00269, EC 3.5.1.3). Catalysed by omega-amidase: D8S85_02745.
  L-Glutamine => D-Glucosamine 6-phosphate. L-Glutamine + D-Fructose 6-phosphate <=> L-Glutamate + D-Glucosamine 6-phosphate (R00768, EC 2.6.1.16). Catalysed by glutamine---fructose-6-phosphate transaminase (isomerizing): glmS (D8S85_18075).
  L-Glutamine => 5-Phosphoribosylamine. 5-Phosphoribosylamine + Diphosphate + L-Glutamate <=> L-Glutamine + 5-Phospho-alpha-D-ribose 1-diphosphate + H2O (R01072, EC 2.4.2.14). Catalysed by amidophosphoribosyltransferase: D8S85_07145, D8S85_17805.
  (S)-1-Pyrroline-5-carboxylate <=> L-Glutamate. (S)-1-Pyrroline-5-carboxylate + NAD+ + 2 H2O <=> L-Glutamate + NADH + H+ (R00707, EC 1.2.1.88). Catalysed by 1-pyrroline-5-carboxylate dehydrogenase: pruA (D8S85_07975).
  (S)-1-Pyrroline-5-carboxylate <=> L-Glutamate. (S)-1-Pyrroline-5-carboxylate + NADP+ + 2 H2O <=> L-Glutamate + NADPH + H+ (R00708, EC 1.2.1.88). Catalysed by 1-pyrroline-5-carboxylate dehydrogenase: pruA.
  Pyruvate => L-Alanine. L-Alanine + NAD+ + H2O <=> Pyruvate + Ammonia + NADH + H+ (R00396, EC 1.4.1.1). Catalysed by alanine dehydrogenase: D8S85_01330.
  2-Oxosuccinamate => Oxaloacetate. 2-Oxosuccinamate + H2O <=> Oxaloacetate + Ammonia (R00348, EC 3.5.1.3). Catalysed by omega-amidase: D8S85_02745.
  L-Aspartate <=> Oxaloacetate. L-Aspartate + 2-Oxoglutarate <=> Oxaloacetate + L-Glutamate (R00355, EC 2.6.1.1). Catalysed by aspartate aminotransferase: D8S85_09290, D8S85_13340.
  L-Aspartate => Oxaloacetate. L-Aspartate + H2O + Oxygen <=> Oxaloacetate + Ammonia + Hydrogen peroxide (R00357, EC 1.4.3.16). Catalysed by L-aspartate oxidase: nadB (D8S85_04705).
  L-Asparagine => L-Aspartate. L-Asparagine + H2O <=> L-Aspartate + Ammonia (R00485, EC 3.5.1.1). Catalysed by L-asparaginase: D8S85_02645, D8S85_11845.
  L-Aspartate => Fumarate. L-Aspartate <=> Fumarate + Ammonia (R00490, EC 4.3.1.1). Catalysed by aspartate ammonia-lyase: aspA (D8S85_09380).
  L-Aspartate <=> L-Asparagine. ATP + L-Aspartate + L-Glutamine + H2O <=> AMP + Diphosphate + L-Asparagine + L-Glutamate (R00578, EC 6.3.5.4). Catalysed by asparagine synthase (glutamine-hydrolysing): asnB (D8S85_14475).
  L-Aspartate => N6-(1,2-Dicarboxyethyl)-AMP. GTP + IMP + L-Aspartate <=> GDP + Orthophosphate + N6-(1,2-Dicarboxyethyl)-AMP (R01135, EC 6.3.4.4). Catalysed by adenylosuccinate synthase: D8S85_08100.
  N6-(1,2-Dicarboxyethyl)-AMP => Fumarate. N6-(1,2-Dicarboxyethyl)-AMP <=> Fumarate + AMP (R01083, EC 4.3.2.2). Catalysed by adenylosuccinate lyase: D8S85_04740.
  L-Aspartate => N-Carbamoyl-L-aspartate. Carbamoyl phosphate + L-Aspartate <=> Orthophosphate + N-Carbamoyl-L-aspartate (R01397, EC 2.1.3.2). Catalysed by aspartate carbamoyltransferase catalytic subunit: pyrB (D8S85_07995); aspartate carbamoyltransferase regulatory subunit: D8S85_07990.
  L-Aspartate => N-(L-Arginino)succinate. ATP + L-Citrulline + L-Aspartate <=> AMP + Diphosphate + N-(L-Arginino)succinate (R01954, EC 6.3.4.5). Catalysed by argininosuccinate synthase: D8S85_11920.
  N-(L-Arginino)succinate => Fumarate. N-(L-Arginino)succinate <=> Fumarate + L-Arginine (R01086, EC 4.3.2.1). Catalysed by argininosuccinate lyase: argH (D8S85_11895).

Name of this pathway: Alanine, aspartate and glutamate metabolism - Butyricimonas faecalis
KEGG pathway buy00250
Class: Metabolism > Amino acid metabolism
